Chloroalkane and chloroalkene degradation - Sandaracinus amylolyticus
KEGG pathway samy00625
Organism: Sandaracinus amylolyticus (Prokaryotes > Bacteria > Myxococcota > Sandaracinus)
Projected from a reference pathway through KEGG orthologs, so not all of it need apply to this organism.
Class: Metabolism > Xenobiotics biodegradation and metabolism

[Reactions]
* Chloroacetaldehyde => Chloroacetic acid. Chloroacetaldehyde + NAD+ + H2O <=> Chloroacetic acid + NADH + H+ (R05286, EC 1.2.1.3). Catalysed by aldehyde dehydrogenase (NAD+): DB32_002546, DB32_003544.
* trans-3-Chloro-2-propene-1-ol => trans-3-Chloroallyl aldehyde. trans-3-Chloro-2-propene-1-ol + NAD+ <=> trans-3-Chloroallyl aldehyde + NADH + H+ (R05233, EC 1.1.1.1). Catalysed by S-(hydroxymethyl)glutathione dehydrogenase / alcohol dehydrogenase: DB32_000216; alcohol dehydrogenase, propanol-preferring: DB32_003550.
* trans-3-Chloroallyl aldehyde => trans-3-Chloroacrylic acid. trans-3-Chloroallyl aldehyde + H2O <=> trans-3-Chloroacrylic acid + 2 H+ (R05237, EC 1.2.1.3). Catalysed by aldehyde dehydrogenase (NAD+): DB32_002546, DB32_003544.
* cis-3-Chloro-2-propene-1-ol => cis-3-Chloroallyl aldehyde. cis-3-Chloro-2-propene-1-ol + NAD+ <=> cis-3-Chloroallyl aldehyde + NADH + H+ (R05234, EC 1.1.1.1). Catalysed by S-(hydroxymethyl)glutathione dehydrogenase / alcohol dehydrogenase: DB32_000216; alcohol dehydrogenase, propanol-preferring: DB32_003550.
* cis-3-Chloroallyl aldehyde => cis-3-Chloroacrylic acid. cis-3-Chloroallyl aldehyde + H2O <=> cis-3-Chloroacrylic acid + 2 H+ (R05238, EC 1.2.1.3). Catalysed by aldehyde dehydrogenase (NAD+): DB32_002546, DB32_003544.
